# Phenylalanine, tyrosine and tryptophan biosynthesis - Lysinibacillus varians
KEGG pathway lgy00400
Organism: Lysinibacillus varians (Prokaryotes > Bacteria > Bacilli > Lysinibacillus)
Projected from a reference pathway through KEGG orthologs, so not all of it need apply to this organism.
Class: Metabolism > Amino acid metabolism

## Shikimate pathway, phosphoenolpyruvate + erythrose-4P => chorismate (module M00022, complete in this genome)
(1) Phosphoenolpyruvate + D-Erythrose 4-phosphate => 2-Dehydro-3-deoxy-D-arabino-heptonate 7-phosphate. Phosphoenolpyruvate + D-Erythrose 4-phosphate + H2O <=> 2-Dehydro-3-deoxy-D-arabino-heptonate 7-phosphate + Orthophosphate (R01826, EC 2.5.1.54). Catalysed by 3-deoxy-7-phosphoheptulonate synthase / chorismate mutase: T479_17750.
(2) 2-Dehydro-3-deoxy-D-arabino-heptonate 7-phosphate => 3-Dehydroquinate. 2-Dehydro-3-deoxy-D-arabino-heptonate 7-phosphate <=> 3-Dehydroquinate + Orthophosphate (R03083, EC 4.2.3.4). Catalysed by 3-dehydroquinate synthase: T479_07505.
(3) 3-Dehydroquinate <=> 3-Dehydroshikimate. 3-Dehydroquinate <=> 3-Dehydroshikimate + H2O (R03084, EC 4.2.1.10). Catalysed by 3-dehydroquinate dehydratase II: T479_14335.
(4) 3-Dehydroshikimate <=> Shikimate. Shikimate + NADP+ <=> 3-Dehydroshikimate + NADPH + H+ (R02413, EC 1.1.1.25). Catalysed by shikimate dehydrogenase: T479_15590.
(5) Shikimate => Shikimate 3-phosphate. ATP + Shikimate <=> ADP + Shikimate 3-phosphate (R02412, EC 2.7.1.71). Catalysed by shikimate kinase: T479_14650.
(6) Shikimate 3-phosphate <=> 5-O-(1-Carboxyvinyl)-3-phosphoshikimate. Phosphoenolpyruvate + Shikimate 3-phosphate <=> Orthophosphate + 5-O-(1-Carboxyvinyl)-3-phosphoshikimate (R03460, EC 2.5.1.19). Catalysed by 3-phosphoshikimate 1-carboxyvinyltransferase: T479_07525.
(7) 5-O-(1-Carboxyvinyl)-3-phosphoshikimate => Chorismate. 5-O-(1-Carboxyvinyl)-3-phosphoshikimate <=> Chorismate + Orthophosphate (R01714, EC 4.2.3.5). Catalysed by chorismate synthase: T479_07500.

## Tryptophan biosynthesis, chorismate => tryptophan (module M00023, complete in this genome)
(1) Chorismate => Anthranilate. Chorismate + Ammonia <=> Anthranilate + Pyruvate + H2O (R00985, EC 4.1.3.27). Catalysed by anthranilate synthase component I: T479_15945, T479_14745; anthranilate synthase component II: T479_14740, T479_11120. Alternatively: Chorismate + L-Glutamine <=> Anthranilate + Pyruvate + L-Glutamate (R00986, EC 4.1.3.27). Catalysed by anthranilate synthase component I: T479_15945, T479_14745; anthranilate synthase component II: T479_14740, T479_11120.
(2) Anthranilate <=> N-(5-Phospho-D-ribosyl)anthranilate. N-(5-Phospho-D-ribosyl)anthranilate + Diphosphate <=> Anthranilate + 5-Phospho-alpha-D-ribose 1-diphosphate (R01073, EC 2.4.2.18). Catalysed by anthranilate phosphoribosyltransferase: T479_15940.
(3) N-(5-Phospho-D-ribosyl)anthranilate <=> 1-(2-Carboxyphenylamino)-1-deoxy-D-ribulose 5-phosphate (R03509, EC 5.3.1.24). Catalysed by phosphoribosylanthranilate isomerase: T479_15930.
(4) 1-(2-Carboxyphenylamino)-1-deoxy-D-ribulose 5-phosphate <=> Indoleglycerol phosphate. 1-(2-Carboxyphenylamino)-1-deoxy-D-ribulose 5-phosphate <=> Indoleglycerol phosphate + CO2 + H2O (R03508, EC 4.1.1.48). Catalysed by indole-3-glycerol phosphate synthase: T479_15935.
(5) Indoleglycerol phosphate <=> L-Tryptophan. L-Serine + Indoleglycerol phosphate <=> L-Tryptophan + D-Glyceraldehyde 3-phosphate + H2O (R02722, EC 4.2.1.20). Catalysed by tryptophan synthase alpha chain: T479_15920; tryptophan synthase beta chain: T479_02345, T479_15925.

## Phenylalanine biosynthesis, chorismate => phenylpyruvate => phenylalanine (module M00024, partly present)
(1) Chorismate <=> Prephenate (R01715, EC 5.4.99.5). Catalysed by chorismate mutase: T479_07510; chorismate mutase: T479_16030; 3-deoxy-7-phosphoheptulonate synthase / chorismate mutase: T479_17750.
(2) Prephenate => Phenylpyruvate. Prephenate <=> Phenylpyruvate + H2O + CO2 (R01373, EC 4.2.1.51). Catalysed by prephenate dehydratase: T479_16025.
(3) Phenylpyruvate <=> L-Phenylalanine. L-Phenylalanine + 2-Oxoglutarate <=> Phenylpyruvate + L-Glutamate (R00694, EC 2.6.1.1, 2.6.1.9). Catalysed by aspartate aminotransferase: T479_08125; histidinol-phosphate aminotransferase: T479_07515.

## Tyrosine biosynthesis, chorismate => HPP => tyrosine (module M00025, partly present)
(1) Chorismate <=> Prephenate. Reaction R01715 (T479_07510, T479_16030, T479_17750), as in step 1 of module M00024.
(2) Prephenate <=> 3-(4-Hydroxyphenyl)pyruvate. Prephenate + NAD+ <=> 3-(4-Hydroxyphenyl)pyruvate + CO2 + NADH + H+ (R01728, EC 1.3.1.12). Catalysed by prephenate dehydrogenase: T479_07520.
(3) 3-(4-Hydroxyphenyl)pyruvate <=> L-Tyrosine. L-Tyrosine + 2-Oxoglutarate <=> 3-(4-Hydroxyphenyl)pyruvate + L-Glutamate (R00734, EC 2.6.1.1, 2.6.1.9). Catalysed by aspartate aminotransferase: T479_08125; histidinol-phosphate aminotransferase: T479_07515.

## Further reactions
L-Arogenate => L-Phenylalanine. L-Arogenate <=> L-Phenylalanine + H2O + CO2 (R00691, EC 4.2.1.51). Catalysed by prephenate dehydratase: T479_16025.
Indoleglycerol phosphate <=> Indole. Indoleglycerol phosphate <=> Indole + D-Glyceraldehyde 3-phosphate (R02340, EC 4.2.1.20). Catalysed by tryptophan synthase alpha chain: T479_15920; tryptophan synthase beta chain: T479_02345, T479_15925.
Indole => L-Tryptophan. L-Serine + Indole <=> L-Tryptophan + H2O (R00674, EC 4.2.1.20). Catalysed by tryptophan synthase alpha chain: T479_15920; tryptophan synthase beta chain: T479_02345, T479_15925.

## Modules complete in this genome
Shikimate pathway, phosphoenolpyruvate + erythrose-4P => chorismate (M00022)
Tryptophan biosynthesis, chorismate => tryptophan (M00023)
